L-proline degradation into L-glutamate in Hirschia baltica ATCC 49814

Class: Amino-acid degradation. Proteins placed by automatic annotation (unreviewed entries).

Sub-pathway: L-glutamate from L-proline
Step 2 of 2: L-glutamate gamma-semialdehyde dehydrogenase (EC 1.2.1.88); proline dehydrogenase (EC 1.5.5.2). Genes: Hbal_1625 (C6XJL8)
  L-glutamate 5-semialdehyde + NAD(+) + H2O = L-glutamate + NADH + 2 H(+) [RHEA:30235]
  L-proline + a quinone = (S)-1-pyrroline-5-carboxylate + a quinol + H(+) [RHEA:23784]
